A KEGG organism pathway
Organism: Corynebacterium efficiens (Prokaryotes > Bacteria > Actinomycetota > Corynebacterium)
Genes are placed on KEGG's reference pathway by orthology. The organism may not use every step.

Genes:
CE2350: putative single-strand DNA binding protein [K03111]
CE2819: putative single-strand binding protein [K03111]
CE0004: putative DNA replication and repair protein RecF [K03629]
CE2183: conserved hypothetical protein [K03584]
CE0211: putative recombination protein [K06187]
recA (CE1849): recombination protein RecA [K03553]
CE1455: putative DNA polymerase I [K02335; EC 2.7.7.7]
rubA (CE1774): holliday junction DNA-helicase RuvA [K03550]
rubB (CE1773): holliday junction DNA-helicase RuvB [K03551; EC 5.6.2.4]
rubC (CE1775): crossover junction endodeoxyribonuclease RuvC [K01159; EC 3.1.21.10]
CE1438: putative ATP-dependent DNA helicase recG [K03655; EC 5.6.2.4]
CE2684: conserved hypothetical protein [K03655; EC 5.6.2.4]
CE2029: putative DNA polymerase III alpha subunit [K02337; EC 2.7.7.7]
CE0003: putative DNA polymerase III beta subunit [K02338; EC 2.7.7.7]
CE0209: putative DNA polymerase III gamma subunit [K02343; EC 2.7.7.7]
CE2247: conserved hypothetical protein [K02340; EC 2.7.7.7]
CE0311: DNA polymerase III delta' subunit [K02341; EC 2.7.7.7]
CE0214: putative DNA polymerase III [K02342; EC 2.7.7.7]
CE1338: conserved hypothetical protein [K02342; EC 2.7.7.7]
CE1385: putative DNA polymerase III epsilon subunit [K02342; EC 2.7.7.7]
CE2015: putative DNA polymerase III epsilon subunit [K02342; EC 2.7.7.7]
CE1722: conserved hypothetical protein [K04066; EC 5.6.2.4]

Name of this pathway: Homologous recombination - Corynebacterium efficiens
KEGG pathway cef03440
Class: Genetic Information Processing > Replication and repair

Homologous recombination (HR) is essential for the accurate repair of DNA double-strand breaks (DSBs), potentially lethal lesions. HR takes place in the late S-G2 phase of the cell cycle and involves the generation of a single-stranded region of DNA, followed by strand invasion, formation of a Holliday junction, DNA synthesis using the intact strand as a template, branch migration and resolution. It is investigated that RecA/Rad51 family proteins play a central role. The breast cancer susceptibility protein Brca2 and the RecQ helicase BLM (Bloom syndrome mutated) are tumor suppressors that maintain genome integrity, at least in part, through HR.
